One subsystem of EMBL GEMs Amphibacillus jilinensis Y1, a genome-scale metabolic model of Amphibacillus jilinensis Y1: 6 reactions and 6 genes.
The model file names no subsystems; reactions are grouped by the subsystem or pathway that their identifiers have in BiGG, VMH, KEGG or MetaCyc, so a group may be only a fragment of its pathway.

1. Alanine racemase, EC 5.1.1.1
   L-Alanine ⇌ D-Alanine  (cytosol)
   Genes: WP_017473795.1

2. L-alanine transaminase, EC 2.6.1.2
   2-Oxoglutarate + L-Alanine ⇌ L-Glutamate + Pyruvate  (cytosol)
   Genes: WP_017471199.1

3. Aspartate transaminase, EC 2.6.1.1
   2-Oxoglutarate + L-Aspartate ⇌ L-Glutamate + Oxaloacetate  (cytosol)
   Genes: WP_017472173.1

4. L-asparaginase, EC 3.5.1.38
   L-Asparagine + H2O → L-Aspartate + Ammonium  (cytosol)
   Genes: WP_017472217.1

5. Asparagine synthase (glutamine-hydrolysing), EC 6.3.5.4
   L-Aspartate + ATP + L-Glutamine + H2O → AMP + L-Asparagine + L-Glutamate + H+ + Diphosphate  (cytosol)
   Genes: WP_017470574.1

6. L-aspartate oxidase, EC 1.4.3.2
   L-Aspartate + H2O + O2 → Hydrogen peroxide + Ammonium + Oxaloacetate  (cytosol)
   Genes: WP_017472705.1

Genes: WP_017473795.1, WP_017471199.1, WP_017472217.1, WP_017470574.1, WP_017472705.1, WP_017472173.1

Subsystem: Alanine and Aspartate Metabolism